# Redox homeostasis > glutathione-based redox regulation > glutathione S-transferase activities > class theta glutathione S-transferase

Organism: Lolium perenne
Source: MapMan bin assignment (PLAZA 5.0)

Genes assigned to this bin (3):
- V3.Lp_chr5_0G4968
- V3.Lp_chr1_0G18194
- V3.Lp_chr1_0G18224

Identifier: 10.3.3.2
Parent bin: Redox homeostasis > glutathione-based redox regulation > glutathione S-transferase activities
